# Peptidoglycan biosynthesis - Pseudomonas marginalis
KEGG pathway pmab00550
Organism: Pseudomonas marginalis (Prokaryotes > Bacteria > other Gammaproteobacteria > Pseudomonas)
The steps and any description are KEGG's general ones. This genome's genes are matched to them by orthology.
Only part of this genome's gene assignments is listed here.
Class: Metabolism > Glycan biosynthesis and metabolism

## Reactions
* UDP-N-acetyl-alpha-D-glucosamine => UDP-N-acetyl-3-(1-carboxyvinyl)-D-glucosamine. Phosphoenolpyruvate + UDP-N-acetyl-alpha-D-glucosamine <=> UDP-N-acetyl-3-(1-carboxyvinyl)-D-glucosamine + Orthophosphate (R00660, EC 2.5.1.7). Catalysed by UDP-N-acetylglucosamine 1-carboxyvinyltransferase: murA (U0037_04515).
* UDP-N-acetyl-3-(1-carboxyvinyl)-D-glucosamine => UDP-N-acetylmuramate. UDP-N-acetylmuramate + NAD+ <=> UDP-N-acetyl-3-(1-carboxyvinyl)-D-glucosamine + NADH + H+ (R03191, EC 1.3.1.98). Catalysed by UDP-N-acetylmuramate dehydrogenase: murB (U0037_18815).
* UDP-N-acetylmuramate => UDP-N-acetylmuramoyl-L-alanine. ATP + UDP-N-acetylmuramate + L-Alanine <=> ADP + Orthophosphate + UDP-N-acetylmuramoyl-L-alanine (R03193, EC 6.3.2.8). Catalysed by UDP-N-acetylmuramate--alanine ligase: murC (U0037_04775).
* UDP-N-acetylmuramoyl-L-alanine => UDP-N-acetylmuramoyl-L-alanyl-D-glutamate. ATP + UDP-N-acetylmuramoyl-L-alanine + D-Glutamate <=> ADP + Orthophosphate + UDP-N-acetylmuramoyl-L-alanyl-D-glutamate (R02783, EC 6.3.2.9). Catalysed by UDP-N-acetylmuramoylalanine--D-glutamate ligase: murD (U0037_04760).
* UDP-N-acetylmuramoyl-L-alanyl-gamma-D-glutamyl-L-lysine + D-Alanyl-D-alanine => UDPMurNAc(oyl-L-Ala-D-gamma-Glu-L-Lys-D-Ala-D-Ala). ATP + UDP-N-acetylmuramoyl-L-alanyl-gamma-D-glutamyl-L-lysine + D-Alanyl-D-alanine <=> ADP + Orthophosphate + UDPMurNAc(oyl-L-Ala-D-gamma-Glu-L-Lys-D-Ala-D-Ala) (R04573, EC 6.3.2.10). Catalysed by UDP-N-acetylmuramoyl-tripeptide--D-alanyl-D-alanine ligase: murF (U0037_04750).
* UDPMurNAc(oyl-L-Ala-D-gamma-Glu-L-Lys-D-Ala-D-Ala) + di-trans,poly-cis-Undecaprenyl phosphate => MurAc(oyl-L-Ala-D-gamma-Glu-L-Lys-D-Ala-D-Ala)-diphospho-undecaprenol. UDPMurNAc(oyl-L-Ala-D-gamma-Glu-L-Lys-D-Ala-D-Ala) + di-trans,poly-cis-Undecaprenyl phosphate <=> UMP + MurAc(oyl-L-Ala-D-gamma-Glu-L-Lys-D-Ala-D-Ala)-diphospho-undecaprenol (R05629, EC 2.7.8.13). Catalysed by phospho-N-acetylmuramoyl-pentapeptide-transferase: mraY (U0037_04755).
* MurAc(oyl-L-Ala-D-gamma-Glu-L-Lys-D-Ala-D-Ala)-diphospho-undecaprenol => Undecaprenyl-diphospho-N-acetylmuramoyl-(N-acetylglucosamine)-L-alanyl-gamma-D-glutamyl-L-lysyl-D-alanyl-D-alanine. MurAc(oyl-L-Ala-D-gamma-Glu-L-Lys-D-Ala-D-Ala)-diphospho-undecaprenol + UDP-N-acetyl-alpha-D-glucosamine <=> Undecaprenyl-diphospho-N-acetylmuramoyl-(N-acetylglucosamine)-L-alanyl-gamma-D-glutamyl-L-lysyl-D-alanyl-D-alanine + UDP (R05662, EC 2.4.1.227). Catalysed by UDP-N-acetylglucosamine--N-acetylmuramyl-(pentapeptide) pyrophosphoryl-undecaprenol N-acetylglucosamine transferase: murG (U0037_04770).
* UDP-N-acetylmuramoyl-L-alanyl-D-glutamate => UDP-N-acetylmuramoyl-L-alanyl-gamma-D-glutamyl-meso-2,6-diaminopimelate. ATP + UDP-N-acetylmuramoyl-L-alanyl-D-glutamate + meso-2,6-Diaminoheptanedioate <=> ADP + Orthophosphate + UDP-N-acetylmuramoyl-L-alanyl-gamma-D-glutamyl-meso-2,6-diaminopimelate (R02788, EC 6.3.2.13). Catalysed by UDP-N-acetylmuramoyl-L-alanyl-D-glutamate--2,6-diaminopimelate ligase: U0037_04745.
* UDP-N-acetylmuramoyl-L-alanyl-gamma-D-glutamyl-meso-2,6-diaminopimelate + D-Alanyl-D-alanine => UDP-N-acetylmuramoyl-L-alanyl-D-glutamyl-6-carboxy-L-lysyl-D-alanyl-D-alanine. ATP + UDP-N-acetylmuramoyl-L-alanyl-gamma-D-glutamyl-meso-2,6-diaminopimelate + D-Alanyl-D-alanine <=> ADP + Orthophosphate + UDP-N-acetylmuramoyl-L-alanyl-D-glutamyl-6-carboxy-L-lysyl-D-alanyl-D-alanine (R04617, EC 6.3.2.10). Catalysed by UDP-N-acetylmuramoyl-tripeptide--D-alanyl-D-alanine ligase: murF.
* UDP-N-acetylmuramoyl-L-alanyl-D-glutamyl-6-carboxy-L-lysyl-D-alanyl-D-alanine + di-trans,poly-cis-Undecaprenyl phosphate => Undecaprenyl-diphospho-N-acetylmuramoyl-L-alanyl-D-glutamyl-meso-2,6-diaminopimeloyl-D-alanyl-D-alanine. UDP-N-acetylmuramoyl-L-alanyl-D-glutamyl-6-carboxy-L-lysyl-D-alanyl-D-alanine + di-trans,poly-cis-Undecaprenyl phosphate <=> UMP + Undecaprenyl-diphospho-N-acetylmuramoyl-L-alanyl-D-glutamyl-meso-2,6-diaminopimeloyl-D-alanyl-D-alanine (R05630, EC 2.7.8.13). Catalysed by phospho-N-acetylmuramoyl-pentapeptide-transferase: mraY.
* Undecaprenyl-diphospho-N-acetylmuramoyl-L-alanyl-D-glutamyl-meso-2,6-diaminopimeloyl-D-alanyl-D-alanine => Undecaprenyl-diphospho-N-acetylmuramoyl-(N-acetylglucosamine)-L-alanyl-D-glutamyl-meso-2,6-diaminopimeloyl-D-alanyl-D-alanine. Undecaprenyl-diphospho-N-acetylmuramoyl-L-alanyl-D-glutamyl-meso-2,6-diaminopimeloyl-D-alanyl-D-alanine + UDP-N-acetyl-alpha-D-glucosamine <=> Undecaprenyl-diphospho-N-acetylmuramoyl-(N-acetylglucosamine)-L-alanyl-D-glutamyl-meso-2,6-diaminopimeloyl-D-alanyl-D-alanine + UDP (R05032, EC 2.4.1.227). Catalysed by UDP-N-acetylglucosamine--N-acetylmuramyl-(pentapeptide) pyrophosphoryl-undecaprenol N-acetylglucosamine transferase: murG.
* UDP-N-acetyl-3-(1-carboxyvinyl)-D-glucosamine => UDP-N-acetylmuramate. UDP-N-acetylmuramate + NADP+ <=> UDP-N-acetyl-3-(1-carboxyvinyl)-D-glucosamine + NADPH + H+ (R03192, EC 1.3.1.98). Catalysed by UDP-N-acetylmuramate dehydrogenase: murB.
* trans,trans-Farnesyl diphosphate => di-trans,poly-cis-Undecaprenyl diphosphate. trans,trans-Farnesyl diphosphate + 8 Isopentenyl diphosphate <=> di-trans,poly-cis-Undecaprenyl diphosphate + 8 Diphosphate (R06447, EC 2.5.1.31). Catalysed by undecaprenyl diphosphate synthase: uppS (U0037_06365).
* di-trans,poly-cis-Undecaprenyl diphosphate => di-trans,poly-cis-Undecaprenyl phosphate. di-trans,poly-cis-Undecaprenyl diphosphate + H2O <=> di-trans,poly-cis-Undecaprenyl phosphate + Orthophosphate (R05627, EC 3.6.1.27). Catalysed by undecaprenyl-diphosphatase: U0037_14050.

## Other genes on the map
* ftsW (U0037_04765): peptidoglycan glycosyltransferase [K03588; EC 2.4.99.28]
* mtgA (U0037_29025): peptidoglycan glycosyltransferase [K03814; EC 2.4.99.28]
* mrcB (U0037_26210): penicillin-binding protein 1B [K05365; EC 2.4.99.28, 3.4.16.4]
* pbpC (U0037_03135): penicillin-binding protein 1C [K05367; EC 2.4.99.28]
* pbpC (U0037_30700): penicillin-binding protein 1C [K05367; EC 2.4.99.28]
* mrdA (U0037_10375): penicillin-binding protein 2 [K05515; EC 3.4.16.4]
* mrdA (U0037_27225): penicillin-binding protein 2 [K05515; EC 3.4.16.4]
* rodA (U0037_27220): peptidoglycan glycosyltransferase [K05837; EC 2.4.99.28]
